Organism: Arabidopsis halleri
Source: AhalleriCyc enzyme list, placed on PMN pathways by enzyme name (computationally predicted pathway/genome database)

Steps:
1. H+ + 2 pyruvate => (S)-2-acetolactate + CO2 (EC 2.2.1.6)
   enzyme: acetolactate synthase, encoded by Ah6G17720, Ah4G17120, Ah5G17370
2. (S)-2-acetolactate + NADPH + H+ => (2R)-2,3-dihydroxy-3-methylbutanoate + NADP+ (EC 1.1.1.86)
   enzyme: (2R)-2,3-dihydroxy-3-methylbutanoate:NADP+ oxidoreductase (isomerizing), encoded by Ah5G29550
3. (2R)-2,3-dihydroxy-3-methylbutanoate => 3-methyl-2-oxobutanoate + H2O (EC 4.2.1.9)
   enzyme: 2,3-dihydroxy-isovalerate dehydratase, encoded by Ah3G30170, Ah3G29290
4. L-glutamate + 3-methyl-2-oxobutanoate <=> L-valine + 2-oxoglutarate (EC 2.6.1.42)
   no enzyme is linked to this step in the database

Genes (6): Ah6G17720, Ah4G17120, Ah5G17370, Ah5G29550, Ah3G30170, Ah3G29290

The pathway described above is: L-valine biosynthesis

Identifier: VALSYN-PWY
Pathway class: L-valine Biosynthesis
Part of: superpathway of branched chain amino acid biosynthesis; superpathway of isoleucine and valine biosynthesis
Linked pathways: 3-methyl-2-oxobutanoate -> phosphopantothenate biosynthesis I -> L-alanine biosynthesis I -> L-leucine biosynthesis
Evidence in the reference record: experimental

Summary (from the reference record of this pathway):
All three branched-chain amino acids, leucine, isoleucine and valine, are essential amino acids, which human and animals must obtain from their diet. The biosynthesis pathways in plants are largely inferred from microbial pathways. Valine and leucine are both derived from pyruvate. Their biosynthesis shares the same initial steps. On the other hand, isoleucine is derived from threonine. However, the isoleucine biosynthesis pathway is almost parallel to valine biosynthesis, except for its first step which involves a threonine deaminase. These two pathways share four common enzymes, each enzyme has dual substrate specificity. Many steps in the branched-chain amino acid biosynthesis pathways are commercially significant targets for herbicides. They include threonine deaminase, acetolactate synthase, and ketol-acid reductoisomerase. This pathway occurs in plastids.
